Organism: Lupinus albus
Source: MapMan bin assignment (PLAZA 5.0)

Genes assigned to this bin (2):
- Lalb_Chr17g0339981
- Lalb_Chr04g0256651

MapMan bin: Cell wall organisation > pectin > homogalacturonan > biosynthesis > methyltransferase (QUA)
Identifier: 21.3.1.1.2
Parent bin: Cell wall organisation > pectin > homogalacturonan > biosynthesis
